D-tagatose 6-phosphate degradation in [Clostridium] hylemonae DSM 15053

Class: Carbohydrate metabolism. Proteins placed by automatic annotation (unreviewed entries).

Sub-pathway: D-glyceraldehyde 3-phosphate and glycerone phosphate from D-tagatose 6-phosphate
Step 1 of 2: tagatose-6-phosphate kinase (EC 2.7.1.144). Genes: pfkB (CLOHYLEM_04536, C0BXJ9), pfkB (CLOHYLEM_05637, C0C0N3)
  D-tagatofuranose 6-phosphate + ATP = D-tagatofuranose 1,6-bisphosphate + ADP + H(+) [RHEA:12420]
